Organism: Pseudomonas palleroniana. Proteins placed by automatic annotation (unreviewed entries).

Sub-pathway: L-cysteine from L-serine
Step 2 of 2: cysteine synthase (EC 2.5.1.47). Genes: cysK (C9383_02820, A0A1H5GMV0), C9383_27700 (A0A1H5MYU1)
  O-acetyl-L-serine + hydrogen sulfide = L-cysteine + acetate [RHEA:14829]

Pathway: L-cysteine biosynthesis (amino-acid biosynthesis) in Pseudomonas palleroniana.
